1,4-dihydroxy-2-naphthoate biosynthesis in Paeniglutamicibacter gangotriensis Lz1y

Class: Quinol/quinone metabolism. Proteins placed by automatic annotation (unreviewed entries).

Sub-pathway: 1,4-dihydroxy-2-naphthoate from chorismate
Step 2 of 7: 2-succinyl-5-enolpyruvyl-6-hydroxy-3-cyclohexene-1-carboxylic-acid synthase (EC 2.2.1.9). Genes: menD (ADIAG_01752, M7NKC3)
  isochorismate + 2-oxoglutarate + H(+) = 5-enolpyruvoyl-6-hydroxy-2-succinyl-cyclohex-3-ene-1-carboxylate + CO2 [RHEA:25593]
Step 4 of 7: o-succinylbenzoate synthase (EC 4.2.1.113). Genes: ykfB_2 (ADIAG_01747, M7NKB7)
  (1R,6R)-6-hydroxy-2-succinyl-cyclohexa-2,4-diene-1-carboxylate = 2-succinylbenzoate + H2O [RHEA:10196]
Step 6 of 7: 1,4-dihydroxy-2-naphthoyl-CoA synthase (EC 4.1.3.36). Genes: menB (ADIAG_01686, M7MRA9)
  2-succinylbenzoyl-CoA + H(+) = 1,4-dihydroxy-2-naphthoyl-CoA + H2O [RHEA:26562]
